Organism: Trichinella patagoniensis. Proteins placed by automatic annotation (unreviewed entries).

Sub-pathway: myo-inositol from D-glucose 6-phosphate
Step 2 of 2: inositol-phosphate phosphatase (EC 3.1.3.25). Genes: ttx-7 (T12_5149, A0A0V0ZLA0)
  a myo-inositol phosphate + H2O = myo-inositol + phosphate [RHEA:24056]

Pathway: myo-inositol biosynthesis (polyol metabolism) in Trichinella patagoniensis.
